Organism: Ramazzottius varieornatus. Proteins placed by automatic annotation (unreviewed entries).

Sub-pathway: AMP from adenine
Step 1 of 1: adenine phosphoribosyltransferase (EC 2.4.2.7). Genes: RvY_07075-1 (RvY_07075, A0A1D1V9F3)
  AMP + diphosphate = 5-phospho-alpha-D-ribose 1-diphosphate + adenine [RHEA:16609]

Sub-pathway: AMP from adenosine
Step 1 of 1: adenosine kinase (EC 2.7.1.20). Genes: RvY_09443-1 (RvY_09443, A0A1D1V9F8), RvY_09442-1 (RvY_09442, A0A1D1VH95)
  adenosine + ATP = AMP + ADP + H(+) [RHEA:20824]

Pathway: AMP biosynthesis via salvage pathway (purine metabolism) in Ramazzottius varieornatus.
